Thiamine diphosphate biosynthesis in Eudyptula minor

Class: Cofactor biosynthesis. Proteins placed by automatic annotation (unreviewed entries).

Sub-pathway: thiamine diphosphate from thiamine
Step 1 of 1. Genes: Tpk1 (FQV19_0003153, A0A8J4NN54)
  thiamine + UTP = thiamine diphosphate + UMP + H(+) [RHEA:79423]
